Pathway: Aminobenzoate degradation - Stackebrandtia nassauensis
KEGG pathway sna00627
Organism: Stackebrandtia nassauensis (Prokaryotes > Bacteria > Actinomycetota > Stackebrandtia)
Genes are placed on KEGG's reference pathway by orthology. The organism may not use every step.
Class: Metabolism > Xenobiotics biodegradation and metabolism

[Reactions]
- Anthranilate => Anthraniloyl-CoA. ATP + Anthranilate + CoA <=> AMP + Diphosphate + Anthraniloyl-CoA (R00982, EC 6.2.1.32). Catalysed by 2-aminobenzoate-CoA ligase: Snas_6454.
- Anthraniloyl-CoA => 2-Amino-5-oxocyclohex-1-enecarbonyl-CoA. Anthraniloyl-CoA + Oxygen + 2 NADH + 2 H+ <=> 2-Amino-5-oxocyclohex-1-enecarbonyl-CoA + H2O + 2 NAD+ (R03998, EC 1.14.13.40). Catalysed by anthraniloyl-CoA monooxygenase: Snas_0297.
- Anthraniloyl-CoA => 2-Amino-5-oxocyclohex-1-enecarbonyl-CoA. Anthraniloyl-CoA + Oxygen + 2 NADPH + 2 H+ <=> 2-Amino-5-oxocyclohex-1-enecarbonyl-CoA + H2O + 2 NADP+ (R03999, EC 1.14.13.40). Catalysed by anthraniloyl-CoA monooxygenase: Snas_0297.
- Benzoyl phosphate => Benzoate. Benzoyl phosphate + H2O <=> Benzoate + Orthophosphate (R01421, EC 3.6.1.7). Catalysed by acylphosphatase: Snas_1505.
- 4-Hydroxy-3-methoxy-benzaldehyde => Vanillate. 4-Hydroxy-3-methoxy-benzaldehyde + NAD+ + H2O <=> Vanillate + NADH + H+ (R05699, EC 1.2.1.67). Catalysed by vanillin dehydrogenase: Snas_2329.
- Phenol => 4-Hydroxybenzoate. 4-Hydroxybenzoate <=> Phenol + CO2 (R01238, EC 4.1.1.61). Catalysed by flavin prenyltransferase: Snas_0820.
- Crotonoyl-CoA => (S)-3-Hydroxybutanoyl-CoA. (S)-3-Hydroxybutanoyl-CoA <=> Crotonoyl-CoA + H2O (R03026, EC 4.2.1.17). Catalysed by enoyl-CoA hydratase: Snas_4849.
- Benzamide => Benzoate. Benzamide + H2O <=> Benzoate + Ammonia (R05590, EC 3.5.1.4). Catalysed by amidase: Snas_1500.

[Compounds on the reference map, across all species]
Catechol; Anthranilate; Phenol; 4-Hydroxybenzoate; Benzoate; 2,3-Dihydroxybenzoate; 3,4-Dihydroxybenzoate; Benzaldehyde; Aniline; p-Benzoquinone; Benzoyl-CoA; Hydroquinone; 4-Aminobenzoate; 3-Hydroxyanthranilate; 4-Hydroxybenzaldehyde; 4-Hydroxy-3-methoxy-benzaldehyde; 4-Nitrophenol; Crotonoyl-CoA; 1,2,3-Trihydroxybenzene; (S)-3-Hydroxybutanoyl-CoA; Gallate; o-Methoxyphenol; (R)-Mandelate; (S)-Mandelate; 2-Aminophenol; alpha-Oxo-benzeneacetic acid; Phloroglucinol; 2-Maleylacetate; 4-Nitrocatechol; Anthraniloyl-CoA; 4-Hydroxyaniline; Hydroxylaminobenzene; Phenolic phosphate; Benzene-1,2,4-triol; 4-Hydroxybenzoyl-CoA; (S)-4-Hydroxymandelate; 4-Nitrophenyl phosphate; 4-Hydroxyphenylglyoxylate; 2-Pyrone-4,6-dicarboxylate; 2-Aminomuconate semialdehyde; (1E)-4-Oxobut-1-ene-1,2,4-tricarboxylate; 4-Carboxy-2-hydroxymuconate semialdehyde; 2-Amino-5-oxocyclohex-1-enecarbonyl-CoA; 3-O-Methylgallate; Benzoyl phosphate; Vanillyl alcohol; 4-Aminobenzenesulfonate; Terephthalate; Parathion; Aminoparathion; Paraoxon; Diethylthiophosphoric acid; Diethylphosphoric acid; Vanillate; 4-Carboxy-4'-sulfoazobenzene; 4-Sulfocatechol; 3-Sulfomuconate; 4-Sulfolactone; Dihydrophloroglucinol; Nitrobenzene; Nitrosobenzene; 2-Hydroxy-1,4-benzoquinone; (R)-Mandelamide; 1,4-Cyclohexanedione; Benzonitrile; Benzamide; Syringic acid; 3-Nitrophenol; 3-Hydroxyaminophenol; Aminohydroquinone; Phenylboronic acid; o-Nitrobenzoate; o-Hydroxylaminobenzoate; Cyclopropanecarboxylate; Cyclopropanecarboxyl-CoA; 3-Hydroxy-5-oxohexanoate; 3-Hydroxy-5-oxohexanoyl-CoA; Thiobenzamide; Thiobenzamide S-oxide; Thiobenzamide S,S-dioxide; 5-Carboxyvanillic acid; 4-Carboxy-2-hydroxy-6-methoxy-6-oxohexa-2,4-dienoate; 5,5'-Dehydrodivanillate; 2,2',3-Trihydroxy-3'-methoxy-5,5'-dicarboxybiphenyl; 4-[2-(5-Carboxy-2-hydroxy-3-methoxyphenyl)-2-oxoethylidene]-2-hydroxy-2-pentenedioate; 4-Aminocatechol; 4-Nitrobenzoate; 4-Hydroxylaminobenzoate

[Related pathways]
- Benzoate degradation; Tryptophan metabolism
